Pathway: Arachidonic acid metabolism - Kangiella profundi
KEGG pathway kpd00590
Organism: Kangiella profundi (Prokaryotes > Bacteria > other Gammaproteobacteria > Kangiella)
Derived from the reference map by orthology, which does not show that the pathway is active here.
Class: Metabolism > Lipid metabolism

Reactions
- Phosphatidylcholine <=> Arachidonate. Phosphatidylcholine + H2O <=> 1-Acyl-sn-glycero-3-phosphocholine + Arachidonate (R01317, EC 3.1.1.4). Catalysed by phospholipase A1/A2: CW740_02645.
- Leukotriene A4 => Leukotriene B4. Leukotriene A4 + H2O <=> Leukotriene B4 (R03057, EC 3.3.2.6). Catalysed by leukotriene-A4 hydrolase: CW740_06895.
